Organism: Agrococcus carbonis. Proteins placed by automatic annotation (unreviewed entries).

Sub-pathway: 5-aminolevulinate from L-glutamyl-tRNA(Glu)
Step 1 of 2: glutamyl-tRNA reductase (EC 1.2.1.70). Genes: hemA (SAMN04489719_1453, A0A1H1P4W6)
  (S)-4-amino-5-oxopentanoate + tRNA(Glu) + NADP(+) = L-glutamyl-tRNA(Glu) + NADPH + H(+) [RHEA:12344]
Step 2 of 2: glutamate-1-semialdehyde 2,1-aminomutase (EC 5.4.3.8). Genes: hemL (SAMN04489719_1440, A0A1H1P471)
  (S)-4-amino-5-oxopentanoate = 5-aminolevulinate [RHEA:14265]

Sub-pathway: coproporphyrinogen-III from 5-aminolevulinate
Step 1 of 4: porphobilinogen synthase (EC 4.2.1.24). Genes: SAMN04489719_1441 (A0A1H1P456)
  2 5-aminolevulinate = porphobilinogen + 2 H2O + H(+) [RHEA:24064]
Step 3 of 4: uroporphyrinogen-III synthase (EC 4.2.1.75). Genes: SAMN04489719_1447 (A0A1H1P496)
  hydroxymethylbilane = uroporphyrinogen III + H2O [RHEA:18965]
Step 4 of 4: uroporphyrinogen decarboxylase (EC 4.1.1.37). Genes: hemE (SAMN04489719_1452, A0A1H1P4U3)
  uroporphyrinogen III + 4 H(+) = coproporphyrinogen III + 4 CO2 [RHEA:19865]

Pathway: protoporphyrin-IX biosynthesis (porphyrin-containing compound metabolism) in Agrococcus carbonis.
